L-methionine biosynthesis via de novo pathway in Roseibium hamelinense

Class: Amino-acid biosynthesis. Proteins placed by automatic annotation (unreviewed entries).

Sub-pathway: L-homocysteine from O-succinyl-L-homoserine
Step 1 of 1. Genes: metZ (JM93_02974, A0A562SVE8)
  O-succinyl-L-homoserine + hydrogen sulfide = L-homocysteine + succinate [RHEA:27826]

Sub-pathway: L-homoserine from L-aspartate
Step 1 of 3: aspartate kinase (EC 2.7.2.4). Genes: JM93_04231 (A0A562SG46)
  L-aspartate + ATP = 4-phospho-L-aspartate + ADP [RHEA:23776]
Step 2 of 3: aspartate-semialdehyde dehydrogenase (EC 1.2.1.11). Genes: asd (JM93_04292, A0A562SFL9), asd (JM93_00204, A0A562TGG6)
  L-aspartate 4-semialdehyde + phosphate + NADP(+) = 4-phospho-L-aspartate + NADPH + H(+) [RHEA:24284]

Sub-pathway: L-methionine from L-homocysteine (MetH route)
Step 1 of 1: methionine synthase (EC 2.1.1.13). Genes: JM93_01133 (A0A562TB78)
  (6S)-5-methyl-5,6,7,8-tetrahydrofolate + L-homocysteine = (6S)-5,6,7,8-tetrahydrofolate + L-methionine [RHEA:11172]

Sub-pathway: O-acetyl-L-homoserine from L-homoserine
Step 1 of 1: homoserine O-acetyltransferase (EC 2.3.1.31). Genes: metXA (JM93_03228, A0A562SP88)
  L-homoserine + acetyl-CoA = O-acetyl-L-homoserine + CoA [RHEA:13701]

Not placed at a step:
Other members. Genes: JM93_00221 (A0A562THM3)
